methyl indole-3-acetate interconversion

Organism: Oryza rufipogon
Source: OrufipogonCyc enzyme list, placed on PMN pathways by enzyme name (computationally predicted pathway/genome database)

Steps:
1. S-adenosyl-L-methionine + (indol-3-yl)acetate => methyl (indol-3-yl)acetate + S-adenosyl-L-homocysteine (EC 2.1.1.278; RXN-9825)
   enzyme: indole-3-acetate carboxyl methyltransferase, encoded by ORUFI06G13620, ORUFI06G13630, ORUFI06G13650, ORUFI06G13660, ORUFI04G30310, ORUFI04G30410
   follows step 2
2. methyl (indol-3-yl)acetate + H2O => H+ + (indol-3-yl)acetate + methanol (EC 3.1.1.1; RXN-10711)
   no enzyme is linked to this step in the database

Genes (6): ORUFI06G13620, ORUFI06G13630, ORUFI06G13650, ORUFI06G13660, ORUFI04G30310, ORUFI04G30410

Identifier: PWY-6303
Synonyms: MeIAA interconversion; Methyl IAA biosynthesis
Pathway class: Auxin Biosynthesis; Metabolite Interconversion
Linked pathways: (indol-3-yl)acetate -> indole-3-acetate biosynthesis II
Evidence in the reference record: experimental
References: PMID 16169896, 18467465

Summary (from the reference record of this pathway):
Indole-3-acetic acid (IAA) is an abundant form of the potent phytohormone auxin. It affects many aspects of plant growth and development and also participates in responses to biotic and abiotic stimuli [PMID 15749753, 18541211]. IAA can be conjugated to a number of small molecules, including sugars and amino acids and it can be modified with additional functional groups, including a methyl group. All of these additions, including methylation, can affect the biological activity and biochemical properties of this important hormone [PMID 15749753]. The biological relevance of methyl IAA (MeIAA) is still under investigation. The addition of a methyl group to IAA converts it from an acid to a nonpolar compound and should enable it to cross membranes more easily. [PMID 18467465]. Some experiments suggest that MeIAA is an inactive form of IAA [PMID 18467465]. On the other hand, several studies have shown that the exogenous application of MeIAA can cause auxin-like phenotypic changes in plants, and, in some cases, the phenotypes are even stronger than when IAA is applied directly [PMID 16169896, 17926040]. Therefore, if MeIAA is inactive, this suggests that plants must have adequate levels of MeIAA methylesterase activity to convert exogenously applied MeIAA to IAA. Endogenous MeIAA, like methyl salicylate [PMID 17916738], may be a transport form of the hormone that is moved from its site of production to a site of auxin activity and then transformed into active IAA by methylesterases [PMID 18467465]. MeIAA is difficult to detect in plants [PMID 16169896, 18467465], and this compound only accumulates at very low levels in Arabidopsis [PMID 18367217] however it has been observed in a number of plant species (catalogued in KNApSAcK). In addition, the phenotypic effects caused by changes the levels of IAMT or MES activity in plants argue that this pathway is important for normal plant growth and development [PMID 16169896, 18467465]. Additional work will be needed to clarify the biological role of MeIAA and to identify the taxonomic distribution of this pathway that can reversibly methylate an important regulator of plant growth, development, and environmental response. Please note: Neither MeIAA nor MeIAA methylesterase activity have been experimentally verified in Populus trichocarpa or Picea glauca even though both have active IAA methyltransferases [PMID 17499822, 19369216]. However, it seems likely that the back reaction occurs. Notably, Populus trichocarpa and other Picea species do have predicted proteins with high similarity to the MeIAA methylesterase from Arabidopsis.
